# Protein biosynthesis > ribosome biogenesis > large ribosomal subunit (LSU) > LSU processome > pre-60S ribosomal subunit nuclear assembly > assembly factor (NOP15)

Organism: Oryza brachyantha
Source: MapMan bin assignment (PLAZA 5.0)

Genes assigned to this bin (1):
- LOC102703603 (MKI67 FHA domain-interacting nucleolar phosphoprotein-like)

Identifier: 17.1.2.2.1.7
Parent bin: Protein biosynthesis > ribosome biogenesis > large ribosomal subunit (LSU) > LSU processome > pre-60S ribosomal subunit nuclear assembly
